Lipoprotein biosynthesis (diacylglyceryl transfer) in Streptomyces sporangiiformans

Class: Protein modification. Proteins placed by automatic annotation (unreviewed entries).

Member: phosphatidylglycerol--prolipoprotein diacylglyceryl transferase (EC 2.5.1.145). Genes: lgt (FGD71_042980, A0A505D9Z2)
  L-cysteinyl-[prolipoprotein] + a 1,2-diacyl-sn-glycero-3-phospho-(1'-sn-glycerol) = an S-1,2-diacyl-sn-glyceryl-L-cysteinyl-[prolipoprotein] + sn-glycerol 1-phosphate + H(+) [RHEA:56712]
